L-valine biosynthesis in Turneriella parva DSM 21527

Class: Amino-acid biosynthesis. Proteins placed by automatic annotation (unreviewed entries).

Sub-pathway: L-valine from pyruvate
Step 1 of 4: acetolactate synthase (EC 2.2.1.6). Genes: Turpa_0408 (I4B1A7), Turpa_3281 (I4B9G3)
  2 pyruvate + H(+) = (2S)-2-acetolactate + CO2 [RHEA:25249]
Step 2 of 4: ketol-acid reductoisomerase (NADP(+)) (EC 1.1.1.86); ketol-acid reductoisomerase [NAD(P)(+)] (EC 1.1.1.383). Genes: ilvC (Turpa_2291, I4B6M9)
  (2R)-2,3-dihydroxy-3-methylbutanoate + NADP(+) = (2S)-2-acetolactate + NADPH + H(+) [RHEA:22068]
  (2R,3R)-2,3-dihydroxy-3-methylpentanoate + NADP(+) = (S)-2-ethyl-2-hydroxy-3-oxobutanoate + NADPH + H(+) [RHEA:13493]
Step 3 of 4: dihydroxy-acid dehydratase (EC 4.2.1.9). Genes: ilvD (Turpa_3106, I4B8Y8)
  (2R,3R)-2,3-dihydroxy-3-methylpentanoate = (S)-3-methyl-2-oxopentanoate + H2O [RHEA:27694]
  (2R)-2,3-dihydroxy-3-methylbutanoate = 3-methyl-2-oxobutanoate + H2O [RHEA:24809]
Step 4 of 4: branched-chain-amino-acid transaminase (EC 2.6.1.42). Genes: ilvE (Turpa_2852, I4B884)
  L-isoleucine + 2-oxoglutarate = (S)-3-methyl-2-oxopentanoate + L-glutamate [RHEA:24801]
  L-valine + 2-oxoglutarate = 3-methyl-2-oxobutanoate + L-glutamate [RHEA:24813]
  L-leucine + 2-oxoglutarate = 4-methyl-2-oxopentanoate + L-glutamate [RHEA:18321]
